# Tyrosine metabolism - Leisingera caerulea
KEGG pathway lcae00350
Organism: Leisingera caerulea (Prokaryotes > Bacteria > Alphaproteobacteria > Leisingera)
Derived from the reference map by orthology, which does not show that the pathway is active here.
Class: Metabolism > Amino acid metabolism

Tyrosine degradation, tyrosine => homogentisate (module M00044, partly present)
1. L-Tyrosine <=> 3-(4-Hydroxyphenyl)pyruvate. L-Tyrosine + 2-Oxoglutarate <=> 3-(4-Hydroxyphenyl)pyruvate + L-Glutamate (R00734, EC 2.6.1.1, 2.6.1.9). Catalysed by aspartate aminotransferase: K3721_06185; aspartate aminotransferase: K3721_01740; histidinol-phosphate aminotransferase: hisC (K3721_04435), K3721_05195.
2. 3-(4-Hydroxyphenyl)pyruvate => Homogentisate. 3-(4-Hydroxyphenyl)pyruvate + Oxygen <=> Homogentisate + CO2 (R02521, EC 1.13.11.27). Catalysed by 4-hydroxyphenylpyruvate dioxygenase: hppD (K3721_11870).
3. Homogentisate => 4-Maleylacetoacetate. Homogentisate + Oxygen <=> 4-Maleylacetoacetate (R02519, EC 1.13.11.5). Catalysed by homogentisate 1,2-dioxygenase: hmgA (K3721_00595).
4. 4-Maleylacetoacetate <=> 4-Fumarylacetoacetate (R03181, EC 5.2.1.2). Catalysed by maleylacetoacetate isomerase: maiA (K3721_00565).
5. 4-Fumarylacetoacetate => Acetoacetate + Fumarate. Acetoacetate + Fumarate <=> 4-Fumarylacetoacetate + H2O (R01364, EC 3.7.1.2). Catalysed by fumarylacetoacetase: fahA (K3721_00590).

Further reactions
  2-Hydroxy-5-carboxymethylmuconate semialdehyde <=> 5-Carboxymethyl-2-hydroxymuconate. 2-Hydroxy-5-carboxymethylmuconate semialdehyde + NAD+ + H2O <=> 5-Carboxymethyl-2-hydroxymuconate + NADH + H+ (R04418, EC 1.2.1.60). Catalysed by 5-carboxymethyl-2-hydroxymuconic-semialdehyde dehydrogenase: hpaE (K3721_16360).
  5-Carboxymethyl-2-hydroxymuconate <=> 5-Carboxy-2-oxohept-3-enedioate (R04379, EC 5.3.3.10). Catalysed by 5-carboxymethyl-2-hydroxymuconate isomerase: K3721_16355.
  3,4-Dihydroxy-L-phenylalanine => Dopamine. 3,4-Dihydroxy-L-phenylalanine <=> Dopamine + CO2 (R02080, EC 4.1.1.28). Catalysed by aromatic-L-amino-acid/L-tryptophan decarboxylase: K3721_06125, K3721_16370.
  L-Tyrosine => Tyramine. L-Tyrosine <=> Tyramine + CO2 (R00736, EC 4.1.1.28). Catalysed by aromatic-L-amino-acid/L-tryptophan decarboxylase: K3721_06125, K3721_16370.
  3-Fumarylpyruvate => Pyruvate + Fumarate. 3-Fumarylpyruvate + H2O <=> Fumarate + Pyruvate (R01085, EC 3.7.1.20). Catalysed by fumarylpyruvate hydrolase: K3721_18125.
  2-Hydroxyhepta-2,4-dienedioate => 2,4-Dihydroxyhept-2-enedioate. 2-Hydroxyhepta-2,4-dienedioate + H2O <=> 2,4-Dihydroxyhept-2-enedioate (R06897, EC 4.2.1.-). Catalysed by 2-oxo-hept-3-ene-1,7-dioate hydratase: hpaH (K3721_16380).
  2,4-Dihydroxyhept-2-enedioate => Succinate semialdehyde. Succinate semialdehyde + Pyruvate <=> 2,4-Dihydroxyhept-2-enedioate (R01647, EC 4.1.2.52). Catalysed by 4-hydroxy-2-oxoheptanedioate aldolase: K3721_16385.
  Succinate semialdehyde => Succinate. Succinate semialdehyde + NAD+ + H2O <=> Succinate + NADH + H+ (R00713, EC 1.2.1.16). Catalysed by succinate-semialdehyde dehydrogenase / glutarate-semialdehyde dehydrogenase: K3721_01590.
  Succinate semialdehyde => Succinate. Succinate semialdehyde + NADP+ + H2O <=> Succinate + NADPH + H+ (R00714, EC 1.2.1.16, 1.2.1.79). Catalysed by succinate-semialdehyde dehydrogenase / glutarate-semialdehyde dehydrogenase: K3721_01590.
  2-Oxohept-3-enedioate => 2,4-Dihydroxyhept-2-enedioate. 2-Oxohept-3-enedioate + H2O <=> 2,4-Dihydroxyhept-2-enedioate (R04132, EC 4.2.1.-). Catalysed by 2-oxo-hept-3-ene-1,7-dioate hydratase: hpaH.
  3,4-Dihydroxyphenylethyleneglycol <=> 3,4-Dihydroxymandelaldehyde. 3,4-Dihydroxyphenylethyleneglycol + NAD+ <=> 3,4-Dihydroxymandelaldehyde + NADH + H+ (R04880, EC 1.1.1.1). Catalysed by S-(hydroxymethyl)glutathione dehydrogenase / alcohol dehydrogenase: K3721_13670; alcohol dehydrogenase, propanol-preferring: K3721_21975.
